AMP biosynthesis via salvage pathway in Streptococcus troglodytae

Class: Purine metabolism. Proteins placed by automatic annotation (unreviewed entries).

Sub-pathway: AMP from ADP
Step 1 of 1: adenylate kinase (EC 2.7.4.3). Genes: adk (SRT_18890, A0A1L7LLZ9)
  AMP + ATP = 2 ADP [RHEA:12973]

Sub-pathway: AMP from adenine
Step 1 of 1: adenine phosphoribosyltransferase (EC 2.4.2.7). Genes: aptA (SRT_06500, A0A1L7LI88)
  AMP + diphosphate = 5-phospho-alpha-D-ribose 1-diphosphate + adenine [RHEA:16609]
